Organism: Mariprofundus aestuarium. Proteins placed by automatic annotation (unreviewed entries).

Other members. Genes: Ga0123461_1838 (A0A2K8L334)

Pathway: bacterial cellulose biosynthesis (glycan metabolism) in Mariprofundus aestuarium.
